Organism: Spirodela polyrhiza
Source: MapMan bin assignment (PLAZA 5.0)

Genes assigned to this bin (4):
Spipo5G0052600, Spipo10G0033800, Spipo21G0025000, Spipo8G0050400

MapMan bin: Multi-process regulation > calcium-dependent signalling > CBL-CIPK calcium sensor and kinase complex > calcium sensor (CBL)
Identifier: 27.7.6.1
Parent bin: Multi-process regulation > calcium-dependent signalling > CBL-CIPK calcium sensor and kinase complex
